Clusters of the STRING functional association network
Organism: Trypanosoma theileri

Proteasome accessory complex, and PCI/PINT associated module: TM35_000411060, TM35_000391670, TM35_000301250, TM35_000321240, TM35_000242550, TM35_000221630, TM35_000172430, TM35_000191540, TM35_000091140, TM35_000081680, TM35_000053380, TM35_000031810, TM35_000032970, TM35_000025120
Proteasome accessory complex, and 26S proteasome regulatory subunit Rpn7/COP9 signalosome complex subunit 1: TM35_000391670, TM35_000301250, TM35_000242550, TM35_000221630, TM35_000172430, TM35_000091140, TM35_000031810, TM35_000032970, TM35_000025120
Mixed, incl. Zinc knuckle CX2CX3GHX4C, and Sec13/Seh1 family: TM35_000132550, TM35_000091650, TM35_000014020, TM35_000015240, TM35_000015250
Heme biosynthesis, and Cytosolic sensors of pathogen-associated DNA: TM35_000302410, TM35_000162810, TM35_000121160, TM35_000012030, TM35_000012070
Endosomal Sorting Complex Required For Transport (ESCRT), and Vesicle tethering: TM35_000401620, TM35_000421410, TM35_000371750, TM35_000381360, TM35_000371740, TM35_000322140, TM35_000232250, TM35_000201510, TM35_000212890, TM35_000172660, TM35_000172670, TM35_000182600, TM35_000112860, TM35_000101810, TM35_000074780, TM35_000064190, TM35_000063360, TM35_000051520, TM35_000064740, TM35_000053540, TM35_000042320, TM35_000053160, TM35_000053360, TM35_000044490, TM35_000032100, TM35_000025130, TM35_000011240, TM35_000013150, TM35_000014350, TM35_000016130, TM35_000016680
Endosomal Sorting Complex Required For Transport (ESCRT), and Ubiquitin specific protease, conserved site: TM35_000401620, TM35_000421410, TM35_000371750, TM35_000381360, TM35_000371740, TM35_000232250, TM35_000201510, TM35_000212890, TM35_000172660, TM35_000172670, TM35_000101810, TM35_000064190, TM35_000063360, TM35_000051520, TM35_000064740, TM35_000053540, TM35_000042320, TM35_000053160, TM35_000053360, TM35_000044490, TM35_000032100, TM35_000025130, TM35_000011240, TM35_000013150, TM35_000014350, TM35_000016130
Endosomal Sorting Complex Required For Transport (ESCRT): TM35_000421410, TM35_000381360, TM35_000212890, TM35_000172660, TM35_000172670, TM35_000101810, TM35_000064190, TM35_000063360, TM35_000064740, TM35_000042320, TM35_000053360, TM35_000032100, TM35_000025130, TM35_000011240, TM35_000013150, TM35_000014350, TM35_000016130
Snf7, and Multivesicular body: TM35_000421410, TM35_000381360, TM35_000064190, TM35_000064740, TM35_000042320, TM35_000053360, TM35_000011240
Ubiquitin-dependent protein catabolic process via the multivesicular body sorting pathway, and Vps23 core domain: TM35_000172660, TM35_000101810, TM35_000063360, TM35_000032100, TM35_000025130, TM35_000014350
Ubiquitin specific protease, conserved site, and Ovarian tumor domain proteases: TM35_000371750, TM35_000371740, TM35_000201510, TM35_000053160, TM35_000044490
Mixed, incl. GPI anchor metabolic process, and N-Glycan biosynthesis: TM35_000751100, TM35_000571120, TM35_000431620, TM35_000481100, TM35_000331810, TM35_000331820, TM35_000321190, TM35_000311800, TM35_000292280, TM35_000281370, TM35_000312360, TM35_000262190, TM35_000291520, TM35_000251630, TM35_000252210, TM35_000251190, TM35_000241970, TM35_000231390, TM35_000231740, TM35_000241990, TM35_000211900, TM35_000181030, TM35_000181580, TM35_000182780, TM35_000141060, TM35_000101000, TM35_000093310, TM35_000083040, TM35_000093230, TM35_000082090, TM35_000084730, TM35_000071490, TM35_000084590, TM35_000073000, TM35_000074520, TM35_000075170, TM35_000063690, TM35_000063330, TM35_000063780, TM35_000052010, TM35_000063440, TM35_000052150, TM35_000042300, TM35_000043810, TM35_000043650, TM35_000041530, TM35_000031000, TM35_000031290, TM35_000031300, TM35_000033770, TM35_000031320, TM35_000022920, TM35_000033520, TM35_000023370, TM35_000034430, TM35_000023690, TM35_000012410, TM35_000024150, TM35_000014920
Mixed, incl. GPI anchor metabolic process, and N-Glycan biosynthesis: TM35_000751100, TM35_000571120, TM35_000431620, TM35_000481100, TM35_000331810, TM35_000331820, TM35_000321190, TM35_000311800, TM35_000292280, TM35_000281370, TM35_000312360, TM35_000262190, TM35_000291520, TM35_000251630, TM35_000252210, TM35_000251190, TM35_000241970, TM35_000231390, TM35_000231740, TM35_000241990, TM35_000211900, TM35_000181580, TM35_000182780, TM35_000141060, TM35_000093310, TM35_000083040, TM35_000093230, TM35_000082090, TM35_000071490, TM35_000084590, TM35_000073000, TM35_000074520, TM35_000063690, TM35_000063330, TM35_000063780, TM35_000052010, TM35_000063440, TM35_000052150, TM35_000042300, TM35_000043810, TM35_000043650, TM35_000041530, TM35_000031290, TM35_000031300, TM35_000033770, TM35_000031320, TM35_000022920, TM35_000033520, TM35_000023370, TM35_000034430, TM35_000023690, TM35_000012410, TM35_000024150, TM35_000014920
Mixed, incl. GPI anchor metabolic process, and N-Glycan biosynthesis: TM35_000751100, TM35_000571120, TM35_000431620, TM35_000331810, TM35_000331820, TM35_000321190, TM35_000311800, TM35_000292280, TM35_000281370, TM35_000312360, TM35_000262190, TM35_000291520, TM35_000252210, TM35_000241970, TM35_000231390, TM35_000231740, TM35_000241990, TM35_000211900, TM35_000182780, TM35_000141060, TM35_000093310, TM35_000083040, TM35_000093230, TM35_000082090, TM35_000071490, TM35_000084590, TM35_000073000, TM35_000074520, TM35_000063690, TM35_000063330, TM35_000063780, TM35_000052010, TM35_000063440, TM35_000052150, TM35_000042300, TM35_000043810, TM35_000043650, TM35_000041530, TM35_000033770, TM35_000022920, TM35_000033520, TM35_000023370, TM35_000034430, TM35_000023690, TM35_000012410, TM35_000024150, TM35_000014920
GPI anchor metabolic process, and N-Glycan biosynthesis: TM35_000751100, TM35_000431620, TM35_000321190, TM35_000311800, TM35_000281370, TM35_000312360, TM35_000291520, TM35_000241970, TM35_000231390, TM35_000241990, TM35_000211900, TM35_000141060, TM35_000093310, TM35_000093230, TM35_000082090, TM35_000084590, TM35_000073000, TM35_000074520, TM35_000063690, TM35_000063780, TM35_000052010, TM35_000063440, TM35_000043810, TM35_000041530, TM35_000033770, TM35_000022920, TM35_000033520, TM35_000023370, TM35_000034430, TM35_000012410, TM35_000024150, TM35_000014920
GPI anchor metabolic process, and Oligosaccharide-lipid intermediate biosynthetic process: TM35_000431620, TM35_000321190, TM35_000281370, TM35_000312360, TM35_000291520, TM35_000231390, TM35_000141060, TM35_000093230, TM35_000082090, TM35_000084590, TM35_000073000, TM35_000074520, TM35_000063690, TM35_000041530, TM35_000033770, TM35_000022920, TM35_000023370, TM35_000034430, TM35_000012410, TM35_000024150
GPI anchor metabolic process: TM35_000431620, TM35_000281370, TM35_000312360, TM35_000141060, TM35_000093230, TM35_000082090, TM35_000084590, TM35_000073000, TM35_000033770, TM35_000023370, TM35_000034430, TM35_000012410, TM35_000024150
glycosylphosphatidylinositol-N-acetylglucosaminyltransferase (GPI-GnT) complex, and GPI-anchor biosynthesis: TM35_000281370, TM35_000093230, TM35_000082090, TM35_000084590, TM35_000023370
Oligosaccharide-lipid intermediate biosynthetic process: TM35_000321190, TM35_000231390, TM35_000074520, TM35_000063690, TM35_000041530, TM35_000022920
N-glycan processing, and Six-hairpin glycosidase superfamily: TM35_000751100, TM35_000311800, TM35_000241970, TM35_000241990, TM35_000211900, TM35_000093310, TM35_000063780, TM35_000063440, TM35_000033520, TM35_000014920
N-glycan processing: TM35_000311800, TM35_000241970, TM35_000211900, TM35_000063780, TM35_000033520
Proteasome-activating activity, and PCI/PINT associated module: TM35_000411060, TM35_000321240, TM35_000191540, TM35_000081680, TM35_000053380
CorA, cytoplasmic domain, and Amino acid/polyamine transporter I: TM35_000331810, TM35_000331820, TM35_000292280, TM35_000262190, TM35_000182780, TM35_000083040, TM35_000071490, TM35_000063330, TM35_000042300, TM35_000043650, TM35_000023690
Mixed, incl. VHS domain, and CorA, cytoplasmic domain: TM35_000182780, TM35_000083040, TM35_000063330, TM35_000043650, TM35_000023690
Amino acid/polyamine transporter I, and CorA, cytoplasmic domain: TM35_000331820, TM35_000292280, TM35_000262190, TM35_000071490, TM35_000042300
Cationic antimicrobial peptide (CAMP) resistance, and Uridine-diphosphatase activity: TM35_000251630, TM35_000251190, TM35_000181580, TM35_000031290, TM35_000031320
Alpha-sialidase activity, and HS-GAG degradation: TM35_000851120, TM35_000651290, TM35_000591240, TM35_000401220, TM35_000401230, TM35_000461790, TM35_000322260, TM35_000322240, TM35_000322250, TM35_000211030, TM35_000211040, TM35_000201000, TM35_000202610, TM35_000182840, TM35_000131610, TM35_000131620, TM35_000122700, TM35_000101010, TM35_000071470, TM35_000025480, TM35_000025450
Alpha-sialidase activity, and HS-GAG degradation: TM35_000401220, TM35_000401230, TM35_000461790, TM35_000322260, TM35_000322240, TM35_000322250, TM35_000211030, TM35_000211040, TM35_000202610, TM35_000182840, TM35_000131610, TM35_000131620, TM35_000122700, TM35_000101010, TM35_000071470, TM35_000025450
Other glycan degradation: TM35_000461790, TM35_000322260, TM35_000322250, TM35_000211030, TM35_000211040, TM35_000202610, TM35_000131620, TM35_000122700, TM35_000101010, TM35_000071470, TM35_000025450
HS-GAG degradation, and Serine-type exopeptidase activity: TM35_000322260, TM35_000322250, TM35_000211030, TM35_000122700, TM35_000071470, TM35_000025450
Proteasome subunit: TM35_000481110, TM35_000401100, TM35_000331250, TM35_000292290, TM35_000321050, TM35_000162760, TM35_000162310, TM35_000042920, TM35_000041830, TM35_000023430, TM35_000012190, TM35_000017210
Mixed, incl. Staphylococcal nuclease homologues, and KSRP (KHSRP) binds and destabilizes mRNA: TM35_001071010, TM35_000362050, TM35_000341840, TM35_000312240, TM35_000232620, TM35_000221170, TM35_000211710, TM35_000191560, TM35_000191620, TM35_000172710, TM35_000162670, TM35_000132520, TM35_000121530, TM35_000112630, TM35_000083430, TM35_000084530, TM35_000062530, TM35_000063720, TM35_000074330, TM35_000044560, TM35_000034920, TM35_000015990, TM35_000016010
Mixed, incl. Staphylococcal nuclease homologues, and KSRP (KHSRP) binds and destabilizes mRNA: TM35_001071010, TM35_000362050, TM35_000341840, TM35_000232620, TM35_000221170, TM35_000211710, TM35_000191620, TM35_000172710, TM35_000162670, TM35_000132520, TM35_000121530, TM35_000112630, TM35_000084530, TM35_000062530, TM35_000074330, TM35_000044560, TM35_000034920, TM35_000016010
Mixed, incl. Double-stranded RNA-binding domain, and PAP/25A-associated: TM35_000232620, TM35_000191620, TM35_000162670, TM35_000112630, TM35_000016010
Staphylococcal nuclease homologues, and Gene silencing by RNA: TM35_001071010, TM35_000362050, TM35_000172710, TM35_000121530, TM35_000034920
Mixed, incl. Protein secretion, and tRNA (adenine) methyltransferase activity: TM35_000312240, TM35_000191560, TM35_000083430, TM35_000063720, TM35_000015990
Mixed, incl. Cell adhesion, and Aspartic-type peptidase activity: TM35_000971040, TM35_000391900, TM35_000351120, TM35_000312020, TM35_000301610, TM35_000231760, TM35_000241930, TM35_000221610, TM35_000211920, TM35_000211090, TM35_000201360, TM35_000182770, TM35_000141250, TM35_000161480, TM35_000111960, TM35_000122240, TM35_000101760, TM35_000093370, TM35_000092100, TM35_000071190, TM35_000061160, TM35_000061780, TM35_000051380, TM35_000061150, TM35_000053870, TM35_000044710, TM35_000041030, TM35_000022040
Mixed, incl. Cell adhesion, and Aspartic-type peptidase activity: TM35_000391900, TM35_000351120, TM35_000312020, TM35_000231760, TM35_000211920, TM35_000211090, TM35_000182770, TM35_000161480, TM35_000111960, TM35_000122240, TM35_000092100, TM35_000071190, TM35_000061160, TM35_000061780, TM35_000051380, TM35_000061150, TM35_000044710, TM35_000022040
Cell adhesion: TM35_000391900, TM35_000351120, TM35_000122240, TM35_000051380, TM35_000022040
Legionellosis, and Spliceosomal complex assembly: TM35_000312020, TM35_000231760, TM35_000211920, TM35_000111960, TM35_000071190, TM35_000061780, TM35_000044710
Regulation of transcription involved in G1/S transition of mitotic cell cycle, and Positive regulation of protein transport: TM35_000301610, TM35_000241930, TM35_000201360, TM35_000101760, TM35_000093370
